Pentose phosphate pathway in unclassified Olsenella (metagenomic species pangenome msp_1607c)
Subsystem of Gut microbiome atlas model msp_1607c, a genome-scale metabolic model of unclassified Olsenella (metagenomic species pangenome msp_1607c). It holds 8 reactions.
The model file names no subsystems; reactions are grouped by the subsystem or pathway that their identifiers have in BiGG, VMH, KEGG or MetaCyc, so a group may be only a fragment of its pathway.

1. ATP:D-ribose 5-phosphotransferase, EC 2.7.1.15
   ATP + D-Ribose => ADP + ribose-5-phosphate  (cytosol)

2. ATP:D-ribose-5-phosphate pyrophosphotransferase, EC 2.7.6.1
   ATP + ribose-5-phosphate => AMP + PRPP  (cytosol)

3. D-Ribose-5-phosphate ketol-isomerase, EC 5.3.1.6
   ribose-5-phosphate <=> D-Ribulose5-phosphate  (cytosol)

4. D-Ribose 1,5-phosphomutase, EC 5.4.2.2, 5.4.2.7
   Ribose 1-phosphate <=> ribose-5-phosphate  (cytosol)

5. ATP:2-dehydro-3-deoxy-D-gluconate 6-phosphotransferase, EC 2.7.1.45
   ATP + 2-keto-3-deoxygluconate => ADP + 2-Keto-3-deoxy-6-phosphogluconate  (cytosol)

6. Sedoheptulose-7-phosphate:D-glyceraldehyde-3-phosphate, EC 2.2.1.1
   Glyceraldehyde3-phosphate + Sedoheptulose7-phosphate => ribose-5-phosphate + D-Xylulose5-phosphate  (cytosol)

7. Sedoheptulose-7-phosphate:D-glyceraldehyde-3-phosphate, EC 2.2.1.2
   Glyceraldehyde3-phosphate + Sedoheptulose7-phosphate <=> D-fructose-6-phosphate + D-Erythrose4-phosphate  (cytosol)

8. Deoxyribokinase, EC 2.7.1.15
   ADP + deoxyribose-5-phosphate <=> ATP + Thyminose  (cytosol)